Gut microbiome atlas model msp_1026: Sulfur metabolism
Organism: unclassified Alistipes (metagenomic species pangenome msp_1026)
3 reactions.
The model file names no subsystems; reactions are grouped by the subsystem or pathway that their identifiers have in BiGG, VMH, KEGG or MetaCyc, so a group may be only a fragment of its pathway.

reaction | equation | compartment | EC | gene rule | PMID
3'-Phospho-5'-adenylyl sulfate 3'(2')-phosphohydrolase | H2O + 3-phosphoadenylylsulfate -> Phosphate + H+ + APS | cytosol | 3.1.3.7 | - | -
Sulfur:oxygen oxidoreductase | H2O + O2 + S -> H+ + Sulfite | cytosol | 1.13.11.18 | - | -
thiosulfate:cyanide sulfurtranserase | Sulfite + Thiocyanate -> HCN + H2S2O3 | cytosol | 2.8.1.1 | - | -